Organism: Geodermatophilus saharensis. Proteins placed by automatic annotation (unreviewed entries).

Member: phosphoenolpyruvate carboxykinase (GTP) (EC 4.1.1.32). Genes: pckG (SAMN04488107_0952, A0A239B5V1)
  oxaloacetate + GTP = phosphoenolpyruvate + GDP + CO2 [RHEA:10388]
Member: fructose-bisphosphatase (EC 3.1.3.11). Genes: SAMN04488107_2779 (A0A239F0P2)
  beta-D-fructose 1,6-bisphosphate + H2O = beta-D-fructose 6-phosphate + phosphate [RHEA:11064]
Member: pyruvate, water dikinase (EC 2.7.9.2). Genes: SAMN04488107_2090 (A0A239DBG3)
  pyruvate + ATP + H2O = phosphoenolpyruvate + AMP + phosphate + 2 H(+) [RHEA:11364]
Member: triose-phosphate isomerase (EC 5.3.1.1). Genes: tpiA (SAMN04488107_4015, A0A239HTU8)
  D-glyceraldehyde 3-phosphate = dihydroxyacetone phosphate [RHEA:18585]

Pathway: gluconeogenesis (carbohydrate biosynthesis) in Geodermatophilus saharensis.
